Catabolism of salicylate esters (SalDE Operon activation) (SMP0538929)

Organism: Bradyrhizobium japonicum USDA 6
Category: Metabolite Pathway / Metabolic
Propagated by homology from SMP0290494

Genes in the diagram
mdh

Compounds and other labels in the diagram
Ethanol; Ethyl salicylate; Promoter; Salicylic acid; Water

Summary
The salDE operon in Acinetobacter sp. strain ADP1 plays a critical role in the catabolism of ethyl salicylate, enabling the bacterium to utilize this aromatic ester as a carbon source. The operon is induced by the presence of ethyl salicylate through the action of the Arer protein, an aromatic-responsive transcriptional regulator. When ethyl salicylate is present in the environment, it binds to Arer, causing a conformational change that allows Arer to activate the transcription of the salDE operon. The operon encodes two key proteins: SalD, a transporter responsible for the uptake of ethyl salicylate into the cell, and SalE, an esterase that hydrolyzes ethyl salicylate into salicylate and ethanol. The salicylate produced by SalE serves as a critical inducer for the salAR operon, which encodes enzymes that further metabolize salicylate into catechol and ultimately feeding into the TCA cycle for energy production. Thus, the salDE operon acts as a crucial link between the transport and initial breakdown of ethyl salicylate and the activation of downstream metabolic pathways, enabling the bacterium to efficiently degrade and utilize this aromatic compound. The regulatory role of Arer ensures that the operon is expressed only when ethyl salicylate is available, optimizing the cell's metabolic response to environmental conditions.